Organism: Pseudomonas bharatica CSV86. Proteins placed by automatic annotation (unreviewed entries).

Sub-pathway: FAD from FMN
Step 1 of 1: FAD synthase (EC 2.7.7.2); riboflavin kinase (EC 2.7.1.26). Genes: ribF (CSV86_029895, L1LWK4)
  FMN + ATP + H(+) = FAD + diphosphate [RHEA:17237]
  riboflavin + ATP = FMN + ADP + H(+) [RHEA:14357]

Pathway: FAD biosynthesis (cofactor biosynthesis) in Pseudomonas bharatica CSV86.
